MapMan bin: RNA processing > messenger ribonucleoparticle (mRNP) export > TREX-2 mRNP trafficking complex > component PCID2/Thp1
Species: Ceratophyllum demersum
Database: MapMan bin assignment (PLAZA 5.0)
Identifier: 16.10.2.2
Parent bin: RNA processing > messenger ribonucleoparticle (mRNP) export > TREX-2 mRNP trafficking complex

Genes assigned to this bin (1):
- CDE02G2136
